NAD(+) biosynthesis in Cryptococcus neoformans H99

Class: Cofactor biosynthesis. Proteins placed by automatic annotation (unreviewed entries).

Sub-pathway: nicotinate D-ribonucleotide from nicotinate
Step 1 of 1: nicotinate phosphoribosyltransferase (EC 6.3.4.21). Genes: CNAG_05120 (J9VRT0)
  5-phospho-alpha-D-ribose 1-diphosphate + nicotinate + ATP + H2O = nicotinate beta-D-ribonucleotide + ADP + phosphate + diphosphate [RHEA:36163]

Sub-pathway: quinolinate from L-kynurenine
Step 1 of 3: kynurenine 3-monooxygenase (EC 1.14.13.9). Genes: BNA4 (CNAG_02793, J9VMV3)
  L-kynurenine + NADPH + O2 + H(+) = 3-hydroxy-L-kynurenine + NADP(+) + H2O [RHEA:20545]
Step 2 of 3: kynureninase (EC 3.7.1.3). Genes: BNA5 (CNAG_02780, J9VHN5)
  L-kynurenine + H2O = anthranilate + L-alanine + H(+) [RHEA:16813]
  3-hydroxy-L-kynurenine + H2O = 3-hydroxyanthranilate + L-alanine + H(+) [RHEA:25143]
Step 3 of 3: 3-hydroxyanthranilate 3,4-dioxygenase (EC 1.13.11.6). Genes: BNA1 (CNAG_04080, J9VPG1)
  3-hydroxyanthranilate + O2 = (2Z,4Z)-2-amino-3-carboxymuconate 6-semialdehyde [RHEA:17953]

Sub-pathway: nicotinate D-ribonucleotide from quinolinate
Step 1 of 1: nicotinate-nucleotide diphosphorylase (carboxylating) (EC 2.4.2.19). Genes: CNAG_02779 (J9VIB9)
  nicotinate beta-D-ribonucleotide + CO2 + diphosphate = quinolinate + 5-phospho-alpha-D-ribose 1-diphosphate + 2 H(+) [RHEA:12733]

Sub-pathway: deamido-NAD(+) from nicotinate D-ribonucleotide
Step 1 of 1: nicotinate-nucleotide adenylyltransferase (EC 2.7.7.18); nicotinamide-nucleotide adenylyltransferase (EC 2.7.7.1). Genes: CNAG_07694 (J9VPT1)
  nicotinate beta-D-ribonucleotide + ATP + H(+) = deamido-NAD(+) + diphosphate [RHEA:22860]
  beta-nicotinamide D-ribonucleotide + ATP + H(+) = diphosphate + NAD(+) [RHEA:21360]

Sub-pathway: NAD(+) from deamido-NAD(+) (L-Gln route)
Step 1 of 1: NAD(+) synthase (glutamine-hydrolyzing) (EC 6.3.5.1). Genes: CNAG_01912 (J9VV24)
  deamido-NAD(+) + L-glutamine + ATP + H2O = L-glutamate + AMP + diphosphate + NAD(+) + H(+) [RHEA:24384]
